# ABC transporters - Hoskinsella hominis
KEGG pathway ehn02010
Organism: Hoskinsella hominis (Prokaryotes > Bacteria > other Bacillota > Hoskinsella)
The steps and any description are KEGG's general ones. This genome's genes are matched to them by orthology.
Class: Environmental Information Processing > Membrane transport

The ATP-binding cassette (ABC) transporters form one of the largest known protein families, and are widespread in bacteria, archaea, and eukaryotes. They couple ATP hydrolysis to active transport of a wide variety of substrates such as ions, sugars, lipids, sterols, peptides, proteins, and drugs. The structure of a prokaryotic ABC transporter usually consists of three components; typically two integral membrane proteins each having six transmembrane segments, two peripheral proteins that bind and hydrolyze ATP, and a periplasmic (or lipoprotein) substrate-binding protein. Many of the genes for the three components form operons as in fact observed in many bacterial and archaeal genomes. On the other hand, in a typical eukaryotic ABC transporter, the membrane spanning protein and the ATP-binding protein are fused, forming a multi-domain protein with the membrane-spanning domain (MSD) and the nucleotide-binding domain (NBD).

Interactions and regulation (reference wiring, genes placed by orthology)
Orthophosphate is linked to the complex of H9Q80_17220 [pstB] + pstC (relation type not given).
Teichoic acid is linked to the complex of H9Q80_00485 [tagH] + H9Q80_00490 [tagG] (relation type not given).
Bacitracin is linked to the complex of H9Q80_17055 [bcrA] + H9Q80_17060 [bcrB]/H9Q80_17065 [bcrB] (relation type not given).
Fe3+ is linked to the complex of H9Q80_12430 [afuC]/H9Q80_18780 [afuC] + H9Q80_12425 [afuA] (relation type not given).
Bacitracin is linked to H9Q80_02975 [bceA]/H9Q80_09710 [bceA] (relation type not given).
L-Arginine/L-Lysine/L-Histidine is linked to H9Q80_17165 [artR] (relation type not given).
Maltose/Maltodextrin is linked to ugpC/H9Q80_11300 [msmX] (relation type not given).
Betaine/Choline/L-Proline is linked to the complex of H9Q80_19385 [opuA] + H9Q80_19390 [opuC] (relation type not given).
Galactose oligosaccharide/Cyclomaltodextrin/Maltodextrin is linked to ugpC/H9Q80_11300 [msmX] (relation type not given).
L-Valine/L-Leucine/L-Isoleucine is linked to the complex of H9Q80_01010 [livF] + H9Q80_01015 [livG] + H9Q80_01020 [livM] + H9Q80_01025 [livH] + H9Q80_01030 [livK] (relation type not given).
Melibiose/Raffinose/Isomaltotriose is linked to ugpC/H9Q80_11300 [msmX] (relation type not given).
Mannitol/D-Sorbitol is linked to ugpC/H9Q80_11300 [msmX] (relation type not given).
D-Methionine is linked to the complex of H9Q80_14960 [metN] + H9Q80_14965 [metI] + H9Q80_14970 [metQ] (relation type not given).
Sucrose/Maltose/alpha,alpha-Trehalose is linked to ugpC/H9Q80_11300 [msmX] (relation type not given).
Oligopeptide is linked to the complex of H9Q80_07245 [oppF] + H9Q80_07250 [oppD] + H9Q80_07255 [oppC] + H9Q80_07260 [oppB] + H9Q80_07265 [oppA] (relation type not given).
N-Acetyl-D-glucosamine is linked to the complex of H9Q80_11440 [ngcG] + H9Q80_11435 [ngcF] (relation type not given).
Cellobiose is linked to ugpC/H9Q80_11300 [msmX] (relation type not given).
alpha-1,5-L-Arabinobiose/alpha-1,5-L-Arabinotriose/alpha-1,5-L-Arabinotetraose is linked to ugpC/H9Q80_11300 [msmX] (relation type not given).
Chitobiose is linked to ugpC/H9Q80_11300 [msmX] (relation type not given).
D-Glucose/D-Mannose is linked to ugpC/H9Q80_11300 [msmX] (relation type not given).
Biotin is linked to the complex of H9Q80_08840 [ecfT]/H9Q80_10115 [ecfT] + H9Q80_08830 [ecfA1] + H9Q80_08835 [ecfA2] (relation type not given).

Genes
H9Q80_12425: extracellular solute-binding protein [K02012]
H9Q80_12430: ABC transporter ATP-binding protein [K02010; EC 7.2.2.7]
H9Q80_18780: ABC transporter ATP-binding protein [K02010; EC 7.2.2.7]
H9Q80_19390: ABC transporter permease subunit [K05845]
H9Q80_19385: ABC transporter ATP-binding protein [K05847; EC 7.6.2.9]
H9Q80_11300: ABC transporter ATP-binding protein [K10112; EC 7.5.2.-]
ugpC (H9Q80_11455): sn-glycerol-3-phosphate ABC transporter ATP-binding protein UgpC [K10112; EC 7.5.2.-]
H9Q80_11435: sugar ABC transporter permease [K10201]
H9Q80_11440: carbohydrate ABC transporter permease [K10202]
pstC (H9Q80_17210): phosphate ABC transporter permease subunit PstC [K02037]
H9Q80_17220: phosphate ABC transporter ATP-binding protein [K02036; EC 7.3.2.1]
H9Q80_17165: amino acid ABC transporter ATP-binding protein [K23060; EC 7.4.2.1]
H9Q80_01030: ABC transporter substrate-binding protein [K01999]
H9Q80_01025: branched-chain amino acid ABC transporter permease [K01997]
H9Q80_01020: branched-chain amino acid ABC transporter permease [K01998]
H9Q80_01015: ABC transporter ATP-binding protein [K01995]
H9Q80_01010: ABC transporter ATP-binding protein [K01996]
H9Q80_14970: MetQ/NlpA family ABC transporter substrate-binding protein [K02073]
H9Q80_14965: ABC transporter permease [K02072]
H9Q80_14960: methionine ABC transporter ATP-binding protein [K02071]
H9Q80_07265: peptide ABC transporter substrate-binding protein [K15580]
H9Q80_07260: ABC transporter permease [K15581]
H9Q80_07255: ABC transporter permease [K15582]
H9Q80_07250: ABC transporter ATP-binding protein [K15583]
H9Q80_07245: ATP-binding cassette domain-containing protein [K10823]
H9Q80_08840: energy-coupling factor transporter transmembrane protein EcfT [K16785]
H9Q80_10115: energy-coupling factor transporter transmembrane protein EcfT [K16785]
H9Q80_08830: energy-coupling factor transporter ATPase [K16786; EC 7.-.-.-]
H9Q80_08835: energy-coupling factor transporter ATPase [K16787; EC 7.-.-.-]
H9Q80_07400: ABC transporter ATP-binding protein [K11050]
H9Q80_00490: ABC transporter permease [K09692]
H9Q80_00485: ABC transporter ATP-binding protein [K09693; EC 7.5.2.4]
H9Q80_17060: ABC transporter permease [K19310]
H9Q80_17065: ABC transporter permease [K19310]
H9Q80_17055: ABC transporter ATP-binding protein [K19309]
H9Q80_02975: ABC transporter ATP-binding protein [K11631]
H9Q80_09710: ABC transporter ATP-binding protein [K11631]
H9Q80_13445: lantibiotic immunity ABC transporter MutE/EpiE family permease subunit [K20491]
H9Q80_13440: lantibiotic immunity ABC transporter MutG family permease subunit [K20492]
H9Q80_13450: lantibiotic protection ABC transporter ATP-binding subunit [K20490]
ftsE (H9Q80_00790): cell division ATP-binding protein FtsE [K09812]
ftsE (H9Q80_00805): cell division ATP-binding protein FtsE [K09812]
H9Q80_10130: ABC transporter ATP-binding protein [K14698; EC 7.-.-.-]
H9Q80_10135: ABC transporter ATP-binding protein [K14699; EC 7.-.-.-]
H9Q80_00740: ABC transporter ATP-binding protein [K18887]
H9Q80_12650: ABC transporter ATP-binding protein [K18887]
H9Q80_14015: ABC transporter ATP-binding protein [K18887]
H9Q80_18685: ABC transporter ATP-binding protein [K18887]
H9Q80_00735: ABC transporter ATP-binding protein [K18888]
H9Q80_12655: ABC transporter ATP-binding protein [K18888]
H9Q80_14020: ABC transporter ATP-binding protein [K18888]
H9Q80_18680: ABC transporter ATP-binding protein [K18888]
